# Pink1
Organism: Mus musculus (translated from human by orthology)
Evidence: text mining, prediction, high-throughput screens or automatic expansion of pathway diagrams; not curated as such by hand
Identifier: Q99MQ3
Protein name: Serine/threonine-protein kinase PINK1, mitochondrial

Text-mined or predicted regulation:
- E2f4 (Transcription factor E2F4) regulates transcription of Pink1 [PAZAR, DoRothEA confidence D; PMID 21247883]
- Transcription factors without a cited paper, each regulates transcription of Pink1: Ctcf [ENCODE-proximal, PAZAR, DoRothEA confidence D]; Egr1 [PAZAR, DoRothEA confidence D]; Hnf4a [ENCODE-proximal, HOCOMOCO, PAZAR, DoRothEA confidence C]; Mafk [ENCODE-proximal]